Siroheme biosynthesis in Kushneria phyllosphaerae

Class: Porphyrin-containing compound metabolism. Proteins placed by automatic annotation (unreviewed entries).

Other members. Genes: cysG (KSP9073_01277, A0A2R8CKC4)
